EMBL GEMs Pajaroellobacter abortibovis BTF92 0548A 99 0131: Citric Acid Cycle
Organism: Pajaroellobacter abortibovis BTF92 0548A 99 0131
10 reactions and 10 genes.
The model file names no subsystems; reactions are grouped by the subsystem or pathway that their identifiers have in BiGG, VMH, KEGG or MetaCyc, so a group may be only a fragment of its pathway.

reaction | equation | compartment | EC | gene rule | PMID
AKGDb: Oxoglutarate dehydrogenase (dihydrolipoamide S-succinyltransferase) | CoA + S Succinyldihydrolipoamide -> Succinyl-CoA + Dihydrolipoamide | cytosol | 2.3.1.61 | - | -
SUCOAS: Succinyl-CoA synthetase (ADP-forming) | ATP + CoA + Succinate <-> ADP + Phosphate + Succinyl-CoA | cytosol | 6.2.1.5 | WP_075276947.1 and WP_075276948.1 | -
FUM: Fumarase | Fumarate + H2O <-> L-Malate | cytosol | 4.2.1.2 | WP_075276408.1 | -
MDH: Malate dehydrogenase | L-Malate + NAD+ <-> H+ + NADH + Oxaloacetate | cytosol | 1.1.1.37 | WP_083604344.1 | -
CS: Citrate synthase | Acetyl-CoA + H2O + Oxaloacetate -> Citrate + CoA + H+ | cytosol | 2.3.3.3 | WP_075275958.1 | -
ACONT: Aconitase | Citrate <-> Isocitrate | cytosol | 4.2.1.3 | WP_075276520.1 | -
ACONTb: Aconitase (half-reaction B, Isocitrate hydro-lyase) | Cis-Aconitate + H2O <-> Isocitrate | cytosol | 4.2.1.3 | WP_075276520.1 | -
ACONTa: Aconitase (half-reaction A, Citrate hydro-lyase) | Citrate <-> Cis-Aconitate + H2O | cytosol | 4.2.1.3 | WP_075276520.1 | -
OXGDC: 2 oxoglutarate decarboxylase | 2-Oxoglutarate + H+ -> CO2 + Succinic semialdehyde | cytosol | 4.1.1.71 | WP_075276589.1 | -
SUCD1: Succinate dehydrogenase | FADH2 + Fumarate -> FAD + Succinate | cytosol | 1.3.5.1 | WP_075277385.1 and WP_075277386.1 and WP_075277472.1 | -

Genes: WP_075276520.1, WP_075275958.1, WP_075276408.1, WP_083604344.1, WP_075276589.1, WP_075277385.1, WP_075277386.1, WP_075277472.1, WP_075276947.1, WP_075276948.1